Organism: Sphingomonas changbaiensis NBRC 104936. Proteins placed by automatic annotation (unreviewed entries).

Member: 3-hydroxyisobutyrate dehydrogenase (EC 1.1.1.31). Genes: mmsB (SCH01S_51_00890, A0A0E9MSJ4)
  3-hydroxy-2-methylpropanoate + NAD(+) = 2-methyl-3-oxopropanoate + NADH + H(+) [RHEA:17681]

Pathway: L-valine degradation (amino-acid degradation) in Sphingomonas changbaiensis NBRC 104936.
